Organism: Trifolium pratense
Source: MapMan bin assignment (PLAZA 5.0)

Genes assigned to this bin (1):
- TPR.G8574

MapMan bin: Multi-process regulation > circadian clock system > morning element regulation > activation factor (TCP20)
Identifier: 27.1.5.2
Parent bin: Multi-process regulation > circadian clock system > morning element regulation
